Galactose metabolism in Paenibacillus durus DSM 1735
Subsystem of EMBL GEMs Paenibacillus durus DSM 1735, a genome-scale metabolic model of Paenibacillus durus DSM 1735. It holds 4 reactions and 2 genes.
The model file names no subsystems; reactions are grouped by the subsystem or pathway that their identifiers have in BiGG, VMH, KEGG or MetaCyc, so a group may be only a fragment of its pathway.

1. Galactose 1 phosphate uridylyltransferase, EC 2.7.7.64
   Alpha-D-Galactose 1-phosphate + H+ + UTP ⇌ Diphosphate + UDPgalactose  (cytosol)
   Genes: WP_042205937.1

2. Raffinose galactohydrolase, EC 3.2.1.22
   H2O + Raffinose → D-Galactose + Sucrose  (cytosol)
   Genes: WP_042205231.1

3. Beta-glucuronidase (tryptophanyl)
   H2O + Tryptophanyl-beta-D-glucuronide → D-Glucuronate + H+ + L-Tryptophan  (cytosol)

4. Glucuronosyltransferase (tryptophanyl)
   L-Tryptophan + UDP-D-glucuronate ⇌ UDP + Tryptophanyl-beta-D-glucuronide  (cytosol)